# Coenzyme metabolism > lipoic acid biosynthesis > lipoate synthase

Organism: Coffea canephora
Source: MapMan bin assignment (PLAZA 5.0)

Genes assigned to this bin (1):
- Cc05_g06640

Identifier: 7.15.1
Parent bin: Coenzyme metabolism > lipoic acid biosynthesis
